RNA processing > pre-RNA splicing > U2-type-intron-specific major spliceosome > U1/U2/U4/U5-associated Sm accessory ribonucleoprotein complex > component Sm-D1
Cucumis sativus, MapMan bin assignment (MapMan store resource 536)

Identifier: 16.1.1.6.2
Parent bin: RNA processing > pre-RNA splicing > U2-type-intron-specific major spliceosome > U1/U2/U4/U5-associated Sm accessory ribonucleoprotein complex

Genes assigned to this bin (1):
- csav3_3g044470
